Organism: Saccharococcus thermophilus. Proteins placed by automatic annotation (unreviewed entries).

Sub-pathway: FAD from FMN
Step 1 of 1: FAD synthase (EC 2.7.7.2); riboflavin kinase (EC 2.7.1.26). Genes: BDD39_000800 (A0A846MDS4)
  FMN + ATP + H(+) = FAD + diphosphate [RHEA:17237]
  riboflavin + ATP = FMN + ADP + H(+) [RHEA:14357]

Pathway: FAD biosynthesis (cofactor biosynthesis) in Saccharococcus thermophilus.
